Organism: Erigeron canadensis
Source: MapMan bin assignment (PLAZA 5.0)

Genes assigned to this bin (1):
- ECA236G2030

MapMan bin: Protein homeostasis > ubiquitin-proteasome system > ubiquitin-fold protein conjugation > URM conjugation > ubiquitin-fold protein (URM1)
Identifier: 19.2.2.7.1
Parent bin: Protein homeostasis > ubiquitin-proteasome system > ubiquitin-fold protein conjugation > URM conjugation
